MapMan bin: Photosynthesis > photophosphorylation > photosystem II > photosynthetic acclimation > regulatory phosphorylation
Species: Oropetium thomaeum
Database: MapMan bin assignment (PLAZA 5.0)
Identifier: 1.1.1.5.1
Parent bin: Photosynthesis > photophosphorylation > photosystem II > photosynthetic acclimation
Child terms with annotated genes: Photosynthesis > photophosphorylation > photosystem II > photosynthetic acclimation > regulatory phosphorylation > protein kinase (STN7) (1); Photosynthesis > photophosphorylation > photosystem II > photosynthetic acclimation > regulatory phosphorylation > protein kinase (STN8) (1); Photosynthesis > photophosphorylation > photosystem II > photosynthetic acclimation > regulatory phosphorylation > phosphatase (PPH1/TAP38) (1); Photosynthesis > photophosphorylation > photosystem II > photosynthetic acclimation > regulatory phosphorylation > phosphatase (PBCP) (1)

Photosynthesis > photophosphorylation > photosystem II > photosynthetic acclimation > regulatory phosphorylation > protein kinase (STN7) (1):
Ot_Chr5_g03996

Photosynthesis > photophosphorylation > photosystem II > photosynthetic acclimation > regulatory phosphorylation > protein kinase (STN8) (1):
Ot_Chr5_g03339

Photosynthesis > photophosphorylation > photosystem II > photosynthetic acclimation > regulatory phosphorylation > phosphatase (PPH1/TAP38) (1):
Ot_Chr3_g27440

Photosynthesis > photophosphorylation > photosystem II > photosynthetic acclimation > regulatory phosphorylation > phosphatase (PBCP) (1):
Ot_Chr3_g07189
